Polypeptide chain elongation in Tepidibacter formicigenes DSM 15518

Class: Protein biosynthesis. Proteins placed by automatic annotation (unreviewed entries).

Other members. Genes: efp (SAMN02744037_01679, A0A1M6PWT0)
